Phytohormone action > signalling peptides > NCRP (non-cysteine-rich-peptide) category > IDL-peptide activity
Oryza alta, MapMan bin assignment (PLAZA 5.0)

Identifier: 11.10.1.5
Parent bin: Phytohormone action > signalling peptides > NCRP (non-cysteine-rich-peptide) category
Child terms with annotated genes: Phytohormone action > signalling peptides > NCRP (non-cysteine-rich-peptide) category > IDL-peptide activity > IDA/IDL-precursor polypeptide (3); Phytohormone action > signalling peptides > NCRP (non-cysteine-rich-peptide) category > IDL-peptide activity > IDA/IDL-peptide receptor (HAESA) (6)

Phytohormone action > signalling peptides > NCRP (non-cysteine-rich-peptide) category > IDL-peptide activity > IDA/IDL-precursor polypeptide (3):
- GWHGAZTO032220
- GWHGAZTO046177
- GWHGAZTO070521

Phytohormone action > signalling peptides > NCRP (non-cysteine-rich-peptide) category > IDL-peptide activity > IDA/IDL-peptide receptor (HAESA) (6):
GWHGAZTO040396 GWHGAZTO048285 GWHGAZTO050819 GWHGAZTO054126 GWHGAZTO094876 GWHGAZTO097269
